# Phosphatidylinositol signaling system - Puccinia striiformis f. sp. tritici (wheat yellow rust fungus)
KEGG pathway pstr04070
Organism: Puccinia striiformis f. sp. tritici (wheat yellow rust fungus) (Eukaryotes > Fungi > Basidiomycetes > Pucciniomycetes)
Derived from the reference map by orthology, which does not show that the pathway is active here.
Class: Environmental Information Processing > Signal transduction

Reactions
  1D-myo-Inositol 3-phosphate => myo-Inositol. 1D-myo-Inositol 3-phosphate + H2O <=> myo-Inositol + Orthophosphate (R01187, EC 3.1.3.25). Catalysed by myo-inositol-1(or 4)-monophosphatase: Pst134EA_013010.
  myo-Inositol + CDP-diacylglycerol => 1-Phosphatidyl-D-myo-inositol. CDP-diacylglycerol + myo-Inositol <=> CMP + 1-Phosphatidyl-D-myo-inositol (R01802, EC 2.7.8.11). Catalysed by CDP-diacylglycerol--inositol 3-phosphatidyltransferase: Pst134EA_013099.
  1-Phosphatidyl-D-myo-inositol => 1,2-Diacyl-sn-glycerol + Inositol 1-phosphate. 1-Phosphatidyl-D-myo-inositol + H2O <=> Inositol 1-phosphate + 1,2-Diacyl-sn-glycerol (R03332, EC 3.1.4.11). Catalysed by phosphatidylinositol phospholipase C, delta: Pst134EA_026789.
  Inositol 1-phosphate => myo-Inositol. Inositol 1-phosphate + H2O <=> myo-Inositol + Orthophosphate (R01185, EC 3.1.3.25). Catalysed by myo-inositol-1(or 4)-monophosphatase: Pst134EA_013010.
  Phosphatidate => CDP-diacylglycerol. CTP + Phosphatidate <=> Diphosphate + CDP-diacylglycerol (R01799, EC 2.7.7.41). Catalysed by phosphatidate cytidylyltransferase: Pst134EA_015062.
  1-Phosphatidyl-D-myo-inositol => 1-Phosphatidyl-1D-myo-inositol 4-phosphate. ATP + 1-Phosphatidyl-D-myo-inositol <=> ADP + 1-Phosphatidyl-1D-myo-inositol 4-phosphate (R03361, EC 2.7.1.67). Catalysed by phosphatidylinositol 4-kinase A: Pst134EA_015512; phosphatidylinositol 4-kinase type 2: Pst134EA_022529.
  1-Phosphatidyl-1D-myo-inositol 4-phosphate => 1-Phosphatidyl-D-myo-inositol 4,5-bisphosphate. ATP + 1-Phosphatidyl-1D-myo-inositol 4-phosphate <=> ADP + 1-Phosphatidyl-D-myo-inositol 4,5-bisphosphate (R03469, EC 2.7.1.68). Catalysed by 1-phosphatidylinositol-4-phosphate 5-kinase: Pst134EA_004769.
  1-Phosphatidyl-D-myo-inositol 4,5-bisphosphate => D-myo-Inositol 1,4,5-trisphosphate + 1,2-Diacyl-sn-glycerol. 1-Phosphatidyl-D-myo-inositol 4,5-bisphosphate + H2O <=> D-myo-Inositol 1,4,5-trisphosphate + 1,2-Diacyl-sn-glycerol (R03435, EC 3.1.4.11). Catalysed by phosphatidylinositol phospholipase C, delta: Pst134EA_026789.
  myo-Inositol 4-phosphate => myo-Inositol. myo-Inositol 4-phosphate + H2O <=> myo-Inositol + Orthophosphate (R01186, EC 3.1.3.25). Catalysed by myo-inositol-1(or 4)-monophosphatase: Pst134EA_013010.
  1D-myo-Inositol 1,3,4,6-tetrakisphosphate => 1D-myo-Inositol 1,3,4,5,6-pentakisphosphate. ATP + 1D-myo-Inositol 1,3,4,6-tetrakisphosphate <=> ADP + 1D-myo-Inositol 1,3,4,5,6-pentakisphosphate (R03478, EC 2.7.1.140). Catalysed by inositol-polyphosphate multikinase: Pst134EA_011190, Pst134EA_011197, Pst134EA_033466, Pst134EA_033467.
  1D-myo-Inositol 1,3,4,5,6-pentakisphosphate => Phytic acid. Phytic acid + ADP <=> 1D-myo-Inositol 1,3,4,5,6-pentakisphosphate + ATP (R05202, EC 2.7.1.158). Catalysed by inositol-pentakisphosphate 2-kinase: Pst134EA_013613.
  Phytic acid => 1-Diphosinositol pentakisphosphate. ATP + Phytic acid <=> ADP + 1-Diphosinositol pentakisphosphate (R05799, EC 2.7.4.24). Catalysed by inositol-hexakisphosphate/diphosphoinositol-pentakisphosphate 1-kinase: Pst134EA_003288.
  1-Diphosinositol pentakisphosphate => 1D-myo-Inositol 1,5-bis(diphosphate) 2,3,4,6-tetrakisphosphate. ATP + 1-Diphosinositol pentakisphosphate <=> ADP + 1D-myo-Inositol 1,5-bis(diphosphate) 2,3,4,6-tetrakisphosphate (R10548, EC 2.7.4.21). Catalysed by inositol-hexakisphosphate 5-kinase: Pst134EA_015252.
  Phytic acid => 5-PP-InsP5. ATP + Phytic acid <=> ADP + 5-PP-InsP5 (R09087, EC 2.7.4.21). Catalysed by inositol-hexakisphosphate 5-kinase: Pst134EA_015252.
  5-PP-InsP5 => 1D-myo-Inositol 1,5-bis(diphosphate) 2,3,4,6-tetrakisphosphate. ATP + 5-PP-InsP5 <=> ADP + 1D-myo-Inositol 1,5-bis(diphosphate) 2,3,4,6-tetrakisphosphate (R08964, EC 2.7.4.24). Catalysed by inositol-hexakisphosphate/diphosphoinositol-pentakisphosphate 1-kinase: Pst134EA_003288.
  1D-myo-Inositol 1,3,4,5-tetrakisphosphate => 1D-myo-Inositol 1,3,4,5,6-pentakisphosphate. ATP + 1D-myo-Inositol 1,3,4,5-tetrakisphosphate <=> ADP + 1D-myo-Inositol 1,3,4,5,6-pentakisphosphate (R10953, EC 2.7.1.151). Catalysed by inositol-polyphosphate multikinase: Pst134EA_011190, Pst134EA_011197, Pst134EA_033466, Pst134EA_033467.
  D-myo-Inositol 1,4,5-trisphosphate => 1D-myo-Inositol 1,4,5,6-tetrakisphosphate. ATP + D-myo-Inositol 1,4,5-trisphosphate <=> ADP + 1D-myo-Inositol 1,4,5,6-tetrakisphosphate (R05800, EC 2.7.1.151). Catalysed by inositol-polyphosphate multikinase: Pst134EA_011190, Pst134EA_011197, Pst134EA_033466, Pst134EA_033467.
  1D-myo-Inositol 1,4,5,6-tetrakisphosphate => 1D-myo-Inositol 1,3,4,5,6-pentakisphosphate. ATP + 1D-myo-Inositol 1,4,5,6-tetrakisphosphate <=> ADP + 1D-myo-Inositol 1,3,4,5,6-pentakisphosphate (R05801, EC 2.7.1.151). Catalysed by inositol-polyphosphate multikinase: Pst134EA_011190, Pst134EA_011197, Pst134EA_033466, Pst134EA_033467.
  1-Phosphatidyl-D-myo-inositol 4,5-bisphosphate => 1-Phosphatidyl-1D-myo-inositol 4-phosphate. 1-Phosphatidyl-D-myo-inositol 4,5-bisphosphate + H2O <=> 1-Phosphatidyl-1D-myo-inositol 4-phosphate + Orthophosphate (R04404, EC 3.1.3.36). Catalysed by inositol polyphosphate 5-phosphatase INPP5B/F: Pst134EA_022824; synaptojanin: Pst134EA_030342.
  1-Phosphatidyl-D-myo-inositol => 1-Phosphatidyl-1D-myo-inositol 3-phosphate. ATP + 1-Phosphatidyl-D-myo-inositol <=> ADP + 1-Phosphatidyl-1D-myo-inositol 3-phosphate (R03362, EC 2.7.1.137). Catalysed by phosphatidylinositol 3-kinase: Pst134EA_005134.
  1-Phosphatidyl-1D-myo-inositol 3,5-bisphosphate => 1-Phosphatidyl-1D-myo-inositol 5-phosphate. 1-Phosphatidyl-1D-myo-inositol 3,5-bisphosphate + H2O <=> 1-Phosphatidyl-1D-myo-inositol 5-phosphate + Orthophosphate (R10928, EC 3.1.3.95). Catalysed by myotubularin-related protein 6/7/8: Pst134EA_027148.
  Phosphatidylinositol-3,4,5-trisphosphate => 1-Phosphatidyl-1D-myo-inositol 3,4-bisphosphate. Phosphatidylinositol-3,4,5-trisphosphate + H2O <=> 1-Phosphatidyl-1D-myo-inositol 3,4-bisphosphate + Orthophosphate (R09827, EC 3.1.3.36). Catalysed by inositol polyphosphate 5-phosphatase INPP5B/F: Pst134EA_022824; synaptojanin: Pst134EA_030342.
  1-Phosphatidyl-1D-myo-inositol 4-phosphate => 1,2-Diacyl-sn-glycerol + 1D-myo-Inositol 1,4-bisphosphate. 1-Phosphatidyl-1D-myo-inositol 4-phosphate + H2O <=> 1D-myo-Inositol 1,4-bisphosphate + 1,2-Diacyl-sn-glycerol (R10952, EC 3.1.4.11). Catalysed by phosphatidylinositol phospholipase C, delta: Pst134EA_026789.
  1-Phosphatidyl-1D-myo-inositol 4-phosphate => 1-Phosphatidyl-D-myo-inositol. 1-Phosphatidyl-1D-myo-inositol 4-phosphate + H2O <=> 1-Phosphatidyl-D-myo-inositol + Orthophosphate (R11680, EC 3.1.3.-). Catalysed by phosphatidylinositol 4-phosphatase: Pst134EA_009448.

Other genes on the map
  Pst134EA_003164: hypothetical protein [K02677; EC 2.7.11.13]
